Fatty acids biosynthesis in Pirellulimonas nuda Pla175

Genome GCF_007750855.1 (Planctomycetota); 14 of 15 orthologous groups present.

- AccA, Acetyl-CoA carboxylase alpha subunit (COG0825; EC 6.4.1.2): Pla175_RS08550 (WP_231954276.1, 318 aa)
  hydrogencarbonate + acetyl-CoA + ATP = malonyl-CoA + ADP + phosphate + H(+)
- AccB, Biotin carboxyl carrier protein (COG0511): Pla175_RS05620 (WP_145281952.1, 194 aa)
- AccD, Acetyl-CoA carboxylase beta subunit (COG0777; EC 6.4.1.2): Pla175_RS01775 (WP_145280749.1, 307 aa)
  hydrogencarbonate + acetyl-CoA + ATP = malonyl-CoA + ADP + phosphate + H(+)
- FabD, Malonyl CoA-acyl carrier protein transacylase (COG0331; EC 2.3.1.39): Pla175_RS08200 (WP_145283030.1, 304 aa), Pla175_RS16270 (WP_145287307.1, 381 aa)
  holo-[ACP] + malonyl-CoA = malonyl-[ACP] + CoA
- FabH, 3-oxoacyl-[acyl-carrier-protein] synthase III (COG0332; EC 2.3.1.41;EC 2.3.1.180): Pla175_RS02360 (WP_197527218.1, 338 aa), Pla175_RS12765 (WP_145285248.1, 364 aa), Pla175_RS20715 (WP_145289977.1, 343 aa), Pla175_RS22880 (WP_145291135.1, 665 aa)
  a fatty acyl-[ACP] + malonyl-[ACP] + H(+) = a 3-oxoacyl-[ACP] + holo-[ACP] + CO2; malonyl-[ACP] + acetyl-CoA + H(+) = 3-oxobutanoyl-[ACP] + CO2 + CoA
- FabG, 3-oxoacyl-[acyl-carrier-protein] reductase (COG1028; EC 1.1.1.100): Pla175_RS00335 (WP_145280192.1, 255 aa), Pla175_RS01065 (WP_145280465.1, 256 aa), Pla175_RS04530 (WP_145281506.1, 262 aa), Pla175_RS05290 (WP_145281816.1, 250 aa), Pla175_RS06305 (WP_145282225.1, 260 aa), Pla175_RS07830 (WP_145282869.1, 259 aa), Pla175_RS08090 (WP_145282983.1, 269 aa), Pla175_RS08985 (WP_145283355.1, 250 aa), Pla175_RS15535 (WP_145286896.1, 260 aa), Pla175_RS16200 (WP_145287268.1, 259 aa), Pla175_RS16985 (WP_231953941.1, 263 aa), Pla175_RS20225 (WP_145289699.1, 247 aa), Pla175_RS22895 (WP_145291141.1, 2833 aa), Pla175_RS25285 (WP_145291858.1, 534 aa)
  a (3R)-hydroxyacyl-[ACP] + NADP(+) = a 3-oxoacyl-[ACP] + NADPH + H(+)
- FabA, 3-hydroxymyristoyl/3-hydroxydecanoyl-[acyl carrier protein] dehydratase (COG0764; EC 4.2.1.59): Pla175_RS07315 (WP_145282665.1, 173 aa), Pla175_RS19560 (WP_145289293.1, 146 aa), Pla175_RS23820 (WP_145291501.1, 164 aa), Pla175_RS23830 (WP_145291505.1, 178 aa)
  a (3R)-hydroxyacyl-[ACP] = a (2E)-enoyl-[ACP] + H2O
- FabI, Enoyl-[acyl-carrier-protein] reductase (COG0623; EC 1.3.1.9): Pla175_RS10100 (WP_145283803.1, 278 aa), Pla175_RS19555 (WP_145289290.1, 267 aa)
  a 2,3-saturated acyl-[ACP] + NAD(+) = a (2E)-enoyl-[ACP] + NADH + H(+)
- FabB, 3-oxoacyl-[acyl-carrier-protein] synthase (COG0304; EC 2.3.1.41): Pla175_RS04500 (WP_145281500.1, 441 aa), Pla175_RS04520 (WP_145281504.1, 412 aa), Pla175_RS19450 (WP_145289230.1, 415 aa), Pla175_RS21790 (WP_145290611.1, 424 aa), Pla175_RS23835 (WP_145291507.1, 424 aa), Pla175_RS25390 (WP_145291875.1, 417 aa)
  a fatty acyl-[ACP] + malonyl-[ACP] + H(+) = a 3-oxoacyl-[ACP] + holo-[ACP] + CO2
- PaaJ, Acetyl-CoA acetyltransferase (COG0183; EC 2.3.1.9): Pla175_RS23355 (WP_145291319.1, 383 aa)
  2 acetyl-CoA = acetoacetyl-CoA + CoA
- FadB, 3-hydroxyacyl-CoA dehydrogenase (COG1250; EC 1.1.1.35): Pla175_RS24750 (WP_145291762.1, 709 aa)
  a (3S)-3-hydroxyacyl-CoA + NAD(+) = a 3-oxoacyl-CoA + NADH + H(+)
- CaiD, Enoyl-CoA hydratase/carnithine racemase (COG1024; EC 4.2.1.17;EC 4.2.1.149): Pla175_RS21215 (WP_145290271.1, 265 aa), Pla175_RS24750 (WP_145291762.1, 709 aa)
  (1) a 4-saturated-(3S)-3-hydroxyacyl-CoA = a (3E)-enoyl-CoA + H2O. (2) a (3S)-3-hydroxyacyl-CoA = a (2E)-enoyl-CoA + H2O; (R)-carnitinyl-CoA = crotonobetainyl-CoA + H2O
- CaiA, Acyl-CoA dehydrogenase (COG1960; EC 1.3.99.-): Pla175_RS02200 (WP_145280907.1, 360 aa), Pla175_RS20940 (WP_145290109.1, 646 aa)
- AcpP, Acyl carrier protein (COG0236): Pla175_RS01145 (WP_145280494.1, 1755 aa), Pla175_RS04525 (WP_145281505.1, 79 aa), Pla175_RS07300 (WP_197527325.1, 1137 aa), Pla175_RS19455 (WP_145289233.1, 86 aa), Pla175_RS22890 (WP_145291139.1, 1289 aa), Pla175_RS22895 (WP_145291141.1, 2833 aa), Pla175_RS23825 (WP_145291503.1, 129 aa)
Not found in this genome: AccC (COG0439)
